Starch and sucrose metabolism in unclassified Lachnospiraceae (metagenomic species pangenome msp_1777)
Subsystem of Gut microbiome atlas model msp_1777, a genome-scale metabolic model of unclassified Lachnospiraceae (metagenomic species pangenome msp_1777). It holds 14 reactions.
The model file names no subsystems; reactions are grouped by the subsystem or pathway that their identifiers have in BiGG, VMH, KEGG or MetaCyc, so a group may be only a fragment of its pathway.

1. beta-D-Glucoside glucohydrolase, EC 3.2.1.21
   H2O + CELB -> 2 beta-D-Glucose  (cytosol)

2. 1,4-beta-D-Glucan glucohydrolase, EC 3.2.1.74, 3.2.1.21
   H2O + CELB -> 2 D-Glucose  (cytosol)

3. Cellobiose:orthophosphate alpha-D-glucosyltransferase, EC 2.4.1.20
   Phosphate + H+ + CELB <-> D-Glucose + Glucose-1-phosphate  (cytosol)

4. Amylomaltase (maltotriose), EC 2.4.1.25
   Maltose + Amylotriose <-> D-Glucose + Maltotetraose  (cytosol)

5. Amylomaltase (maltotetraose), EC 2.4.1.25
   Maltose + Maltotetraose <-> D-Glucose + Maltopentaose  (cytosol)

6. Amylomaltase (maltopentaose), EC 2.4.1.25
   Maltose + Maltopentaose <-> D-Glucose + Maltohexaose  (cytosol)

7. ATP:alpha-D-glucose-1-phosphate adenyltransferase, EC 2.7.7.27
   ATP + Glucose-1-phosphate <-> PPi + ADPglucose  (cytosol)

8. 1,4-alpha-D-Glucan:orthophosphate alpha-D-glucosyltransferase, EC 2.4.1.1
   Phosphate + H+ + Starch <-> Glucose-1-phosphate + Amylose  (cytosol)

9. UDP-D-glucuronate carboxy-lyase, EC 4.1.1.35
   H+ + UDPglucuronate <-> CO2 + UDP-xylose  (cytosol)

10. Sucrose 6-phosphate fructohydrolase, EC 3.2.1.26
   H2O + 6-Phosphosucrose -> D-glucose-6-phosphate + D-Fructose  (cytosol)

11. Cyclomaltodextrin dextrin-hydrolase (decyclizing), EC 3.2.1.54
   H2O + Cyclomaltodextrin -> Maltodextrin  (cytosol)

12. D-Glucoside glucohydrolase, EC 3.2.1.21
   H2O + D-Glucoside -> D-Glucose + ROH  (cytosol)

13. 1,4-alpha-D-Glucan maltohydrolase, EC 3.2.1.2
   Starch -> 4 D-Glucose + Maltose  (cytosol)

14. alpha-D-Glucoside glucohydrolase, EC 3.2.1.20
   H2O + Maltose -> 2 D-Glucose  (cytosol)